Phytohormone action > jasmonic acid > biosynthesis > OPC-8:CoA synthetase (ACS)
Oryza sativa ssp. indica, MapMan bin assignment (PLAZA 5.0)

Identifier: 11.7.1.7
Parent bin: Phytohormone action > jasmonic acid > biosynthesis

Genes assigned to this bin (1):
- OsR498G0305176700.01
